5-phospho-alpha-D-ribose 1-diphosphate biosynthesis in Acidisarcina polymorpha

Class: Metabolic intermediate biosynthesis. Proteins placed by automatic annotation (unreviewed entries).

Sub-pathway: 5-phospho-alpha-D-ribose 1-diphosphate from D-ribose 5-phosphate (route I)
Step 1 of 1: ribose-phosphate diphosphokinase (EC 2.7.6.1). Genes: prs (ACPOL_1680, A0A2Z5FXA5)
  D-ribose 5-phosphate + ATP = 5-phospho-alpha-D-ribose 1-diphosphate + AMP + H(+) [RHEA:15609]
